# Glycerophospholipid metabolism - Lactobacillus acetotolerans
KEGG pathway lae00564
Organism: Lactobacillus acetotolerans (Prokaryotes > Bacteria > Bacilli > Lactobacillus)
Derived from the reference map by orthology, which does not show that the pathway is active here.
Class: Metabolism > Lipid metabolism

Reactions
* Phosphatidate => CDP-diacylglycerol. CTP + Phosphatidate <=> Diphosphate + CDP-diacylglycerol (R01799, EC 2.7.7.41). Catalysed by phosphatidate cytidylyltransferase: LBAT_0699.
* 1,2-Diacyl-sn-glycerol => Phosphatidate. ATP + 1,2-Diacyl-sn-glycerol <=> ADP + Phosphatidate (R02240, EC 2.7.1.107). Catalysed by diacylglycerol kinase (ATP): LBAT_1304.
* sn-Glycero-3-phosphocholine => sn-Glycerol 3-phosphate + Choline. sn-Glycero-3-phosphocholine + H2O <=> Choline + sn-Glycerol 3-phosphate (R01030, EC 3.1.4.46). Catalysed by glycerophosphoryl diester phosphodiesterase: LBAT_1327, LBAT_0127.
* sn-Glycerol 3-phosphate <=> Glycerone phosphate. sn-Glycerol 3-phosphate + NAD+ <=> Glycerone phosphate + NADH + H+ (R00842, EC 1.1.1.94). Catalysed by glycerol-3-phosphate dehydrogenase (NAD(P)+): LBAT_1153.
* 1-Acyl-sn-glycerol 3-phosphate => Phosphatidate. Phosphatidate + CoA <=> 1-Acyl-sn-glycerol 3-phosphate + Acyl-CoA (R02241, EC 2.3.1.51). Catalysed by 1-acyl-sn-glycerol-3-phosphate acyltransferase: LBAT_0690.
* sn-Glycerol 3-phosphate <=> Glycerone phosphate. sn-Glycerol 3-phosphate + NADP+ <=> Glycerone phosphate + NADPH + H+ (R00844, EC 1.1.1.94). Catalysed by glycerol-3-phosphate dehydrogenase (NAD(P)+): LBAT_1153.
* sn-Glycerol 3-phosphate <=> Glycerone phosphate. sn-Glycerol 3-phosphate + Oxygen <=> Glycerone phosphate + Hydrogen peroxide (R00846, EC 1.1.3.21). Catalysed by alpha-glycerophosphate oxidase: LBAT_0780.
* sn-Glycerol 3-phosphate => CDP-glycerol. CTP + sn-Glycerol 3-phosphate <=> Diphosphate + CDP-glycerol (R00856, EC 2.7.7.39). Catalysed by glycerol-3-phosphate cytidylyltransferase: LBAT_1321.
* sn-Glycerol 3-phosphate => 1-Acyl-sn-glycerol 3-phosphate. Acyl phosphate + sn-Glycerol 3-phosphate <=> 1-Acyl-sn-glycerol 3-phosphate + Orthophosphate (R12241, EC 2.3.1.275). Catalysed by acyl phosphate:glycerol-3-phosphate acyltransferase: LBAT_0911, LBAT_0221.
* sn-Glycero-3-phosphoethanolamine => Ethanolamine + sn-Glycerol 3-phosphate. sn-Glycero-3-phosphoethanolamine + H2O <=> Ethanolamine + sn-Glycerol 3-phosphate (R01470, EC 3.1.4.46). Catalysed by glycerophosphoryl diester phosphodiesterase: LBAT_1327, LBAT_0127.
* CDP-diacylglycerol => Phosphatidylglycerophosphate. CDP-diacylglycerol + sn-Glycerol 3-phosphate <=> CMP + Phosphatidylglycerophosphate (R01801, EC 2.7.8.5). Catalysed by CDP-diacylglycerol---glycerol-3-phosphate 3-phosphatidyltransferase: LBAT_1185.
* Phosphatidylglycerol => Cardiolipin. 2 Phosphatidylglycerol <=> Cardiolipin + Glycerol (R07390, EC 2.7.8.-). Catalysed by cardiolipin synthase A/B: LBAT_0719, LBAT_0141.
